Lysine biosynthesis in Sinorhizobium meliloti 1021
Subsystem of EMBL GEMs Sinorhizobium meliloti 1021, a genome-scale metabolic model of Sinorhizobium meliloti 1021. It holds 3 reactions and 2 genes.
The model file names no subsystems; reactions are grouped by the subsystem or pathway that their identifiers have in BiGG, VMH, KEGG or MetaCyc, so a group may be only a fragment of its pathway.

1. L-2,3,4,5-tetrahydrodipicolinate N2-acetyltransferase (THPAT), EC 2.3.1.89
   Acetyl-CoA + H2O + 2,3,4,5-Tetrahydrodipicolinate -> Coenzyme A + N-Acetyl-L-2-amino-6-oxopimelate  (cytosol)
   Genes: NP_385342.1

2. E N-acetyl-L,L-diaminopimelate aminotransferase (ADAPAT), EC 2.6.1.-
   L-Glutamate + N-Acetyl-L-2-amino-6-oxopimelate <-> 2-Oxoglutarate + N6-Acetyl-LL-2,6-diaminoheptanedioate  (cytosol)
   Genes: NP_384623.1

3. N-acetyl-L,L-diaminopimelate deacetylase (DAPDA), EC 3.5.1.47
   H2O + N6-Acetyl-LL-2,6-diaminoheptanedioate <-> LL-2,6-Diaminoheptanedioate + Acetate  (cytosol)